Penicillin and cephalosporin biosynthesis - Micromonospora sagamiensis
KEGG pathway msag00311
Organism: Micromonospora sagamiensis (Prokaryotes > Bacteria > Actinomycetota > Micromonospora)
The steps and any description are KEGG's general ones. This genome's genes are matched to them by orthology.
Class: Metabolism > Biosynthesis of other secondary metabolites

Penicillins (Penams) and cephalosporins (cephems) are beta-lactam antibiotics containing 6-aminopenicillanate (6-APA) and 7-aminocephalosporanate (7-ACA) nuclei, respectively. 6-APA and 7-ACA are key intermediates for a variety of semisynthetic penicillin and cephalosporin derivatives. Penicillins are produced only by fungi, while cephalosporins (including cephamycins) are produced by fungi and bacteria. Both antibiotics are synthesized from L-2-aminoadipate, L-cysteine and L-valine through a common pathway. It starts with the condensation of these three amino acids by the non-ribosomal peptide synthetase to form the tripeptide delta-(L-2-aminoadipyl)-L-cysteinyl-D-valine (ACV). The linear ACV tripeptide is then converted to bicyclic isopenicillin N by isopenicillin N synthase, in which the beta-lactam ring is formed. Isopenicillin N is the branch point of penicillin and cephalosporin pathways.

Reactions
Isopenicillin N <=> Penicillin N (R04147, EC 5.1.1.17). Catalysed by isopenicillin-N epimerase: GCM10017556_39760.
Cephalosporin C => Deacetylcephalosporin C. Cephalosporin C + H2O <=> Deacetylcephalosporin C + Acetate (R03062, EC 3.1.1.41). Catalysed by cephalosporin-C deacetylase: GCM10017556_47810.
Cephalosporin C => (7R)-7-(5-Carboxy-5-oxopentanoyl)aminocephalosporinate. Cephalosporin C + H2O + Oxygen <=> (7R)-7-(5-Carboxy-5-oxopentanoyl)aminocephalosporinate + Ammonia + Hydrogen peroxide (R07400, EC 1.4.3.3). Catalysed by D-amino-acid oxidase: GCM10017556_37480, GCM10017556_56640.
Penicillin => 6-Aminopenicillanate. Penicillin + H2O <=> Carboxylate + 6-Aminopenicillanate (R02170, EC 3.5.1.11). Catalysed by penicillin G amidase: GCM10017556_31380.
Penicillin => Penicilloic acid. Penicillin + H2O <=> Penicilloic acid (R06363, EC 3.5.2.6). Catalysed by beta-lactamase class A: ampC (GCM10017556_13570), GCM10017556_50510.
